Organism: Homo sapiens

Components:
1. HBQ1 (Hemoglobin subunit theta-1, UniProt P09105)
2. HID1 (Protein HID1, UniProt Q8IV36)

hu.MAP: huMAP3_02053.1
Evidence: machine learning method evidence used in automatic assertion (ECO:0008004)

Complex: Predicted complex HBQ1-HID1
Complex Portal accession: CPX-17329